One subsystem of EMBL GEMs Shewanella waksmanii ATCC BAA 643, a genome-scale metabolic model of Shewanella waksmanii ATCC BAA 643: 3 reactions and 3 genes.
The model file names no subsystems; reactions are grouped by the subsystem or pathway that their identifiers have in BiGG, VMH, KEGG or MetaCyc, so a group may be only a fragment of its pathway.

reaction | equation | compartment | EC | gene rule | PMID
Glycine C acetyltransferase  irreversible | L-2-Amino-3-oxobutanoate + Coenzyme A => Acetyl-CoA + Glycine | cytosol | 2.3.1.37 | WP_028771997.1 | -
L-allo-Threonine Aldolase | L-Allo-threonine => Acetaldehyde + Glycine | cytosol | 4.1.2.5 | WP_028772632.1 or WP_028774087.1 | -
Threonine aldolase | L-Threonine => Acetaldehyde + Glycine | cytosol | 4.1.2.5 | WP_028772632.1 or WP_028774087.1 | -

Subsystem: Glycine, serine, alanine, and threonine metabolism